Peptide metabolism in Clostridium fimetarium DSM 9179
Subsystem of AGORA2 Clostridium fimetarium DSM 9179, a genome-scale metabolic model of Clostridium fimetarium DSM 9179, version 2.01. It holds 18 reactions and 3 genes.

1. Hydrolysis of L-alanyl-L-aspartate, EC 3.4.11.23
   L-alanyl-L-aspartate + Water <=> L-alanine + L-aspartate  (cytosol)
   Genes: (BMY18_RS07165 or BMY18_RS05500) or BMY18_RS16875

2. Hydrolysis of L-alanyl-L-glutamine, EC 3.4.11.23
   L-alanyl-L-glutamine + Water <=> L-alanine + L-glutamine  (cytosol)
   Genes: (BMY18_RS07165 or BMY18_RS05500) or BMY18_RS16875

3. Hydrolysis of L-alanyl-L-glutamate, EC 3.4.11.23
   L-alanyl-L-glutamate + Water <=> L-alanine + L-glutamate  (cytosol)
   Genes: (BMY18_RS07165 or BMY18_RS05500) or BMY18_RS16875

4. Hydrolysis of L-alanylglycine, EC 3.4.11.23
   L-alanylglycine + Water <=> L-alanine + Glycine  (cytosol)
   Genes: (BMY18_RS07165 or BMY18_RS05500) or BMY18_RS16875

5. Hydrolysis of L-alanyl-L-histidine, EC 3.4.11.23
   L-alanyl-L-histidine + Water <=> L-alanine + L-histidine  (cytosol)
   Genes: (BMY18_RS05500 or BMY18_RS07165) or BMY18_RS16875

6. Hydrolysis of L-alanyl-L-leucine, EC 3.4.11.23
   L-alanyl-L-leucine + Water <=> L-alanine + L-leucine  (cytosol)
   Genes: (BMY18_RS07165 or BMY18_RS05500) or BMY18_RS16875

7. Hydrolysis of L-alanyl-L-threonine, EC 3.4.11.23
   L-alanyl-L-threonine + Water <=> L-alanine + L-threonine  (cytosol)
   Genes: (BMY18_RS05500 or BMY18_RS07165) or BMY18_RS16875

8. Hydrolysis of L-methionyl-L-alanine, EC 3.4.11.23
   Water + L-methionyl-L-alanine <=> L-alanine + L-methionine  (cytosol)
   Genes: (BMY18_RS05500 or BMY18_RS07165) or BMY18_RS16875

9. Hydrolysis of Glycyl-L-methionine, EC 3.4.11.23
   Glycyl-L-methionine + Water <=> Glycine + L-methionine  (cytosol)
   Genes: (BMY18_RS05500 or BMY18_RS07165) or BMY18_RS16875

10. Hydrolysis of Glycyl-L-asparagine, EC 3.4.11.23
   Glycyl-L-asparagine + Water <=> L-asparagine + Glycine  (cytosol)
   Genes: (BMY18_RS05500 or BMY18_RS07165) or BMY18_RS16875

11. Hydrolysis of Glycyl-L-aspartate, EC 3.4.11.23
   Glycyl-L-aspartate + Water <=> L-aspartate + Glycine  (cytosol)
   Genes: (BMY18_RS07165 or BMY18_RS05500) or BMY18_RS16875

12. Hydrolysis of Glycyl-L-glutamine, EC 3.4.11.23
   Glycyl-L-glutamine + Water <=> L-glutamine + Glycine  (cytosol)
   Genes: (BMY18_RS05500 or BMY18_RS07165) or BMY18_RS16875

13. Hydrolysis of Glycyl-L-glutamate, EC 3.4.11.23
   Glycyl-L-glutamate + Water <=> L-glutamate + Glycine  (cytosol)
   Genes: (BMY18_RS07165 or BMY18_RS05500) or BMY18_RS16875

14. Hydrolysis of Glycylleucine, EC 3.4.11.2
   Glycylleucine + Water <=> Glycine + L-leucine  (cytosol)
   Genes: (BMY18_RS05500 or BMY18_RS07165) or BMY18_RS16875

15. Hydrolysis of Glycylphenylalanine, EC 3.4.11.2
   Glycylphenylalanine + Water <=> Glycine + L-phenylalanine  (cytosol)
   Genes: (BMY18_RS05500 or BMY18_RS07165) or BMY18_RS16875

16. Hydrolysis of Prolylglycine, EC 3.4.13.18
   Glycylproline + Water <=> Glycine + L-proline  (cytosol)
   Genes: (BMY18_RS07165 or BMY18_RS05500) or BMY18_RS16875

17. Hydrolysis of Glycyl-L-tyrosine, EC 3.4.11.23
   Glycyl-L-tyrosine + Water <=> Glycine + L-tyrosine  (cytosol)
   Genes: (BMY18_RS05500 or BMY18_RS07165) or BMY18_RS16875

18. Gly-Cys aminopeptidase
   Gly-Cys + Water => L-cysteine + Glycine  (cytosol)
   Genes: (BMY18_RS05500 or BMY18_RS07165) or BMY18_RS16875

Genes: BMY18_RS07165, BMY18_RS05500, BMY18_RS16875